Xylene degradation - Citrobacter telavivensis
KEGG pathway ctel00622
Organism: Citrobacter telavivensis (Prokaryotes > Bacteria > Enterobacteria > Citrobacter)
Derived from the reference map by orthology, which does not show that the pathway is active here.
Class: Metabolism > Xenobiotics biodegradation and metabolism

Benzoate degradation, benzoate => catechol / methylbenzoate => methylcatechol (module M00551, complete in this genome):
1) Benzoate => (1R,6S)-1,6-Dihydroxycyclohexa-2,4-diene-1-carboxylate. Benzoate + NADH + H+ + Oxygen <=> (1R,6S)-1,6-Dihydroxycyclohexa-2,4-diene-1-carboxylate + NAD+ (R05621, EC 1.14.12.10). Catalysed by benzoate/toluate 1,2-dioxygenase subunit alpha: GBC03_17300; benzoate/toluate 1,2-dioxygenase subunit beta: benB (GBC03_17305).
2) (1R,6S)-1,6-Dihydroxycyclohexa-2,4-diene-1-carboxylate => Catechol. (1R,6S)-1,6-Dihydroxycyclohexa-2,4-diene-1-carboxylate + NAD+ <=> Catechol + NADH + CO2 + H+ (R00813, EC 1.3.1.25). Catalysed by dihydroxycyclohexadiene carboxylate dehydrogenase: GBC03_17315.
3) New starting compound: Toluate => cis-1,2-Dihydroxy-4-methylcyclohexa-3,5-diene-1-carboxylate. Toluate + Oxygen + NADH + H+ <=> cis-1,2-Dihydroxy-4-methylcyclohexa-3,5-diene-1-carboxylate + NAD+ (R05290, EC 1.14.12.-). Catalysed by benzoate/toluate 1,2-dioxygenase subunit alpha: GBC03_17300; benzoate/toluate 1,2-dioxygenase subunit beta: benB.
4) cis-1,2-Dihydroxy-4-methylcyclohexa-3,5-diene-1-carboxylate => 4-Methylcatechol. cis-1,2-Dihydroxy-4-methylcyclohexa-3,5-diene-1-carboxylate + NAD+ <=> 4-Methylcatechol + CO2 + NADH + H+ (R05292, EC 1.3.1.67). Catalysed by dihydroxycyclohexadiene carboxylate dehydrogenase: GBC03_17315.
5) New starting compound: o-Toluate => 1,2-Dihydroxy-6-methylcyclohexa-3,5-dienecarboxylate. o-Toluate + Oxygen + NADH + H+ <=> 1,2-Dihydroxy-6-methylcyclohexa-3,5-dienecarboxylate + NAD+ (R05428, EC 1.14.12.-). Catalysed by benzoate/toluate 1,2-dioxygenase subunit alpha: GBC03_17300; benzoate/toluate 1,2-dioxygenase subunit beta: benB.
6) 1,2-Dihydroxy-6-methylcyclohexa-3,5-dienecarboxylate => 2,3-Dihydroxytoluene. 1,2-Dihydroxy-6-methylcyclohexa-3,5-dienecarboxylate + NAD+ <=> 2,3-Dihydroxytoluene + NADH + CO2 + H+ (R05314, EC 1.3.1.68). Catalysed by dihydroxycyclohexadiene carboxylate dehydrogenase: GBC03_17315.
7) New starting compound: m-Methylbenzoate => 1,6-Dihydroxy-5-methylcyclohexa-2,4-dienecarboxylate. m-Methylbenzoate + NADH + Oxygen + H+ <=> 1,6-Dihydroxy-5-methylcyclohexa-2,4-dienecarboxylate + NAD+ (R05665, EC 1.14.12.-). Catalysed by benzoate/toluate 1,2-dioxygenase subunit alpha: GBC03_17300; benzoate/toluate 1,2-dioxygenase subunit beta: benB.
8) 1,6-Dihydroxy-5-methylcyclohexa-2,4-dienecarboxylate => 2,3-Dihydroxytoluene. 1,6-Dihydroxy-5-methylcyclohexa-2,4-dienecarboxylate + NAD+ <=> 2,3-Dihydroxytoluene + CO2 + NADH + H+ (R05309, EC 1.3.1.-). Catalysed by dihydroxycyclohexadiene carboxylate dehydrogenase: GBC03_17315.

Further reactions:
  2-Hydroxy-5-methyl-cis,cis-muconate <=> 2-Oxo-5-methyl-cis-muconate (R05389, EC 5.3.2.6). Catalysed by 4-oxalocrotonate tautomerase: pptA (GBC03_17225).
  Toluate => cis-1,2-Dihydroxy-4-methylcyclohexa-3,5-diene-1-carboxylate. Toluate + Oxygen + NADPH + H+ <=> cis-1,2-Dihydroxy-4-methylcyclohexa-3,5-diene-1-carboxylate + NADP+ (R05291, EC 1.14.12.-). Catalysed by benzoate/toluate 1,2-dioxygenase subunit alpha: GBC03_17300; benzoate/toluate 1,2-dioxygenase subunit beta: benB.
  cis-1,2-Dihydroxy-4-methylcyclohexa-3,5-diene-1-carboxylate => 4-Methylcatechol. cis-1,2-Dihydroxy-4-methylcyclohexa-3,5-diene-1-carboxylate + NADP+ <=> 4-Methylcatechol + CO2 + NADPH + H+ (R05293, EC 1.3.1.67). Catalysed by dihydroxycyclohexadiene carboxylate dehydrogenase: GBC03_17315.

Modules complete in this genome:
  Benzoate degradation, benzoate => catechol / methylbenzoate => methylcatechol (M00551)
